Organism: Gulosibacter molinativorax ON4, genome GCF_003010915.2 (Actinomycetota); 3 of 5 orthologous groups of one pathway present.

- XapA, Purine nucleoside phosphorylase (COG0005; EC 2.4.2.1): GMOLON4_RS14440 (WP_035733299.1, 281 aa)
- Apt, Adenine/guanine phosphoribosyltransferases (COG0503; EC 2.4.2.7): GMOLON4_RS05015 (WP_026935685.1, 174 aa)
- HptA, Hypoxanthine-guanine phosphoribosyltransferase (COG0634; EC 2.4.2.8): GMOLON4_RS10255 (WP_035732257.1, 207 aa)
Not found in this genome: DeoD (COG0813), Hpt1 (COG2236)

Pathway or system: Purine salvage.
